Valine, leucine, and isoleucine metabolism in Danio rerio
Subsystem of Zebrafish-GEM, a genome-scale metabolic model of Danio rerio, version 2.1.0. It holds 52 reactions and 55 genes.

1. methylmalonyl-CoA decarboxylase (MAR01521), EC 4.1.1.9
   H+ + methylmalonyl-CoA => CO2 + propanoyl-CoA  (cytosol)
   Genes: mlycd
   Evidence: PMID 12123667, 12955715

2. methylmalonyl-CoA decarboxylase, peroxisomal (MAR01522), EC 4.1.1.9
   H+ + methylmalonyl-CoA => CO2 + propanoyl-CoA  (peroxisome)
   Genes: mlycd
   Evidence: PMID 12123667, 12955715

3. L-Valine:2-oxoglutarate aminotransferase (MAR03747), EC 2.6.1.42
   AKG + valine => 3-methyl-2-oxobutyrate + glutamate  (cytosol)
   Genes: bcat1

4. Formation of 2-Hydroxy-Isovalerate (MAR11479), EC 1.1.1.27
   3-methyl-2-oxobutyrate + H+ + NADH <=> NAD+ + 2-Hydroxy-Isovalerate  (cytosol)
   Genes: ldha or ldhba or ldhbb
   Evidence: PMID 26014429, 26059096
   Note: https://www.springer.com/gp/book/9789400957800

5. (S)-3-Hydroxyisobutyryl-CoA hydro-lyase (MAR03753), EC 4.2.1.17
   H2O + methacrylyl-CoA => 3-hydroxyisobutyryl-CoA  (mitochondria)
   Genes: echs1
   Evidence: PMID 10671535, 12467702

6. 3-Hydroxy-2-methylpropanoyl-CoA hydrolase (MAR03755), EC 3.1.2.4
   3-hydroxyisobutyryl-CoA + H2O => 3-hydroxyisobutyrate + CoA + H+  (mitochondria)
   Genes: hibch
   Evidence: PMID 11580916, 8188708, 8824301

7. 3-Hydroxy-2-methylpropanoate:NAD+ oxidoreductase (MAR03757), EC 1.1.1.31, 1.1.1.35
   3-hydroxyisobutyrate + NAD+ => 2-methyl-3-oxopropanoate + H+ + NADH  (mitochondria)
   Genes: hsd17b10 or hibadhb
   Evidence: PMID 10329704, 10989433, 16466957, 16794601, 6773478, 8313870, 8687463

8. (S)-Methylmalonate semialdehyde:NAD+ oxidoreductase (MAR03759), EC 1.2.1.3, 1.2.3.1
   2-methyl-3-oxopropanoate + H2O + NAD+ => 2 H+ + methylmalonate + NADH  (mitochondria)
   Genes: aldh3a2a or aldh3a2b or aldh2.1 or aldh2.2 or aox6 or aldh9a1a.1 or aldh9a1a.2 or aldh7a1
   Evidence: PMID 10947204, 10989432, 1527093, 16683190, 8120000, 8155713, 8634152, 9787093

9. (S)-methylmalonyl-CoA hydrolase (MAR02146), EC 3.1.2.17
   H2O + methylmalonyl-CoA <=> CoA + H+ + methylmalonate  (mitochondria)
   Evidence: PMID 3071714, 6885824

10. (S)-Methylmalonyl-CoA hydrolase (MAR03763), EC 3.1.2.17, 1.2.1.18
   CoA + H+ + methylmalonate => (R)-methylmalonyl-CoA + H2O  (mitochondria)
   Genes: aldh6a1
   Evidence: PMID 3071714, 6885824

11. (R)-Methylmalonyl-CoA CoA-carbonylmutase (MAR03215), EC 5.4.99.2
   (R)-methylmalonyl-CoA => succinyl-CoA  (mitochondria)
   Genes: mmut
   Evidence: PMID 2453061, 6124211, 9285782

12. aldehyde dehydrogenase (2-methyl-3-oxopropanoate) (MAR03761), EC 1.2.1.18
   2-methyl-3-oxopropanoate + CoA + NAD+ => (R)-methylmalonyl-CoA + H+ + NADH  (mitochondria)
   Genes: aldh6a1
   Evidence: PMID 10989432, 2768248

13. (S)-3-amino-2-methylpropionate transaminase (2-methyl-3-oxopropanoate) (MAR03792), EC 2.6.1.22, 2.6.1.40
   2-methyl-3-oxopropanoate + glutamate <=> AKG + D-3-amino-isobutanoate  (mitochondria)
   Genes: agxt2 or abat
   Evidence: PMID 5773299

14. L-Valine:2-oxoglutarate aminotransferase (MAR03744), EC 2.6.1.42
   AKG + valine => 3-methyl-2-oxobutyrate + glutamate  (mitochondria)
   Genes: bcat2
   Evidence: PMID 12234469, 12504794, 8938168, 9681479, 974100

15. branched chain keto acid dehydrogenase E1 (3-methyl-2-oxobutyrate) (MAR20174), EC 1.2.4.4
   3-methyl-2-oxobutyrate + H+ + thiamin-PP => CO2 + 2-(2-methyl-1-hydroxypropyl)thiamine diphosphate  (mitochondria)
   Genes: bckdha and bckdhb
   Evidence: PMID 29752936

16. lipoamide to S-(2-methylpropanoyl)... conversion (MAR06416), EC 1.2.4.4
   lipoamide + 2-(2-methyl-1-hydroxypropyl)thiamine diphosphate => S-(2-methylpropanoyl)-dihydrolipoamide + thiamin-PP  (mitochondria)
   Genes: bckdhb and dbt and bckdha
   Evidence: PMID 11839747, 12387880, 15576032

17. dihydrolipoamide branched chain transacylase E2 (MAR06417), EC 2.3.1.168
   CoA + S-(2-methylpropanoyl)-dihydrolipoamide <=> dihydrolipoamide + isobutyryl-CoA  (mitochondria)
   Genes: dbt
   Evidence: PMID 9665099, 2699399

18. branched chain keto acid dehydrogenase E1 (2-oxo-3-methylvalerate) (MAR20175), EC 1.2.4.4
   2-oxo-3-methylvalerate + H+ + thiamin-PP => CO2 + 2-(2-methyl-1-hydroxybutyl)thiamine diphosphate  (mitochondria)
   Genes: bckdha and bckdhb
   Evidence: PMID 29752936

19. lipoamide to S-(2-methylbutanoyl)... conversion (MAR06419), EC 1.2.4.4
   lipoamide + 2-(2-methyl-1-hydroxybutyl)thiamine diphosphate => S-(2-methylbutanoyl)-dihydrolipoamide + thiamin-PP  (mitochondria)
   Genes: bckdhb and dbt and bckdha
   Evidence: PMID 11839747, 12387880, 15576032

20. dihydrolipoamide branched chain transacylase E2 (MAR06420), EC 2.3.1.168
   CoA + S-(2-methylbutanoyl)-dihydrolipoamide => 2-methylbutyryl-CoA + dihydrolipoamide  (mitochondria)
   Genes: dbt
   Evidence: PMID 1943690

21. branched chain keto acid dehydrogenase E1 (4-methyl-2-oxopentanoate) (MAR20176), EC 1.2.4.4
   4-methyl-2-oxopentanoate + H+ + thiamin-PP => CO2 + 2-(3-methyl-1-hydroxybutyl)thiamine diphosphate  (mitochondria)
   Genes: bckdha and bckdhb
   Evidence: PMID 29752936

22. lipoamide to S-(3-methylbutanoyl)... conversion (MAR06421), EC 1.2.4.4
   lipoamide + 2-(3-methyl-1-hydroxybutyl)thiamine diphosphate => S-(3-methylbutanoyl)-dihydrolipoamide + thiamin-PP  (mitochondria)
   Genes: bckdhb and dbt and bckdha
   Evidence: PMID 11839747, 12387880, 15576032

23. dihydrolipoamide branched chain transacylase E2 (MAR06422), EC 2.3.1.168
   CoA + S-(3-methylbutanoyl)-dihydrolipoamide => dihydrolipoamide + isovaleryl-CoA  (mitochondria)
   Genes: dbt
   Evidence: PMID 1943690

24. L-3-amino-isobutanoate:2-oxoglutarate aminotransferase (MAR08088), EC 2.6.1.22
   2-methyl-3-oxopropanoate + glutamate <=> AKG + L-3-amino-isobutanoate  (mitochondria)
   Genes: abat

25. L-Leucine:2-oxoglutarate aminotransferase (MAR03765), EC 2.6.1.42, 2.6.1.6
   AKG + leucine => 4-methyl-2-oxopentanoate + glutamate  (mitochondria)
   Genes: bcat2
   Evidence: PMID 12234469, 12504794, 8938168, 9681479, 974100

26. L-Leucine:2-oxoglutarate aminotransferase (MAR03778), EC 2.6.1.42
   AKG + isoleucine => 2-oxo-3-methylvalerate + glutamate  (mitochondria)
   Genes: bcat2
   Evidence: PMID 12234469, 12504794, 8938168, 9681479, 974100

27. 2-Methyl-3-oxopropanoate:NAD+ oxidoreductase (CoA-propanoylating) (MAR03795), EC 1.2.1.27
   2-methyl-3-oxopropanoate + CoA + NAD+ => CO2 + NADH + propanoyl-CoA  (mitochondria)
   Genes: aldh6a1
   Evidence: PMID 10989432, 1527093, 2768248, 8120000

28. propanoyl-CoA:carbon-dioxide ligase (ADP-forming) (MAR03208), EC 6.4.1.3
   ATP + HCO3- + propanoyl-CoA => ADP + H+ + methylmalonyl-CoA + Pi  (mitochondria)
   Genes: pccb and pcca
   Evidence: PMID 2740237, 6765947

29. Methylmalonyl-CoA epimerase (MAR03213), EC 5.1.99.1
   methylmalonyl-CoA => (R)-methylmalonyl-CoA  (mitochondria)
   Genes: mcee
   Evidence: PMID 11481338, 2862845, 3071715, 13934211

30. (S)-methylmalonyl-CoA carboxy-lyase (propanoyl-CoA-forming) (MAR08787), EC 4.1.1.9
   H+ + methylmalonyl-CoA => CO2 + propanoyl-CoA  (mitochondria)
   Genes: mlycd

31. Propionyladenylate:CoA propionyltransferase (MAR03796), EC 6.2.1.1, 6.2.1.17
   AMP + H+ + propanoyl-CoA <=> CoA + propinol adenylate  (mitochondria)
   Genes: acss3 or acss2 or acss1
   Evidence: PMID 10843999, 1924964, 2009071, 2884217, 7341659

32. L-Leucine:2-oxoglutarate aminotransferase (MAR03777), EC 2.6.1.42
   AKG + isoleucine => 2-oxo-3-methylvalerate + glutamate  (cytosol)
   Genes: bcat1

33. Formation of 2-Hydroxy-3-Methyl-Valerate (MAR11476), EC 1.1.1.27
   2-oxo-3-methylvalerate + H+ + NADH <=> NAD+ + 2-Hydroxy-3-Methyl-Valerate  (cytosol)
   Genes: ldha or ldhba or ldhbb
   Evidence: PMID 26014429, 26059096
   Note: https://www.springer.com/gp/book/9789400957800

34. (S)-Methylmalonate semialdehyde:oxygen oxidoreductase (MAR03790), EC 1.2.3.1
   2-methyl-3-oxopropanoate + H2O + O2 => H+ + H2O2 + methylmalonate  (cytosol)
   Genes: aox6
   Evidence: PMID 11569919, 16143537

35. (S)-Methylmalonate semialdehyde:NAD+ oxidoreductase (MAR04797), EC 1.2.1.3
   2-methyl-3-oxopropanoate + H2O + NAD+ => 2 H+ + methylmalonate + NADH  (cytosol)
   Genes: aldh3a2a or aldh3a2b or aldh2.1 or aldh2.2 or aldh9a1a.1 or aldh9a1a.2 or aldh7a1
   Evidence: PMID 10947204, 10989432, 1527093, 16683190, 8120000, 8155713, 8634152, 9787093

36. L-Leucine:2-oxoglutarate aminotransferase (MAR06923), EC 2.6.1.42, 2.6.1.6
   AKG + leucine => 4-methyl-2-oxopentanoate + glutamate  (cytosol)
   Genes: bcat1

37. 4-methyl-2-oxopentanoate decarboxylation (MAR06924), EC 1.13.11.-
   4-methyl-2-oxopentanoate + O2 => CO2 + 3-hydroxyisovaleric acid  (cytosol)
   Genes: si:dkey-17e16.9
   Evidence: PMID 11027593

38. 4-methyl-2-oxopentanoate reduction (MAR06925), EC 1.1.1.-
   4-methyl-2-oxopentanoate + H+ + NADH <=> alpha-hydroxyisocaproic acid + NAD+  (cytosol)
   Genes: dhrs4 or htatip2 or mdh1b or cbr4 or ctbp1 or bdh2 or hsd11b1la or sdr16c5b or sdr42e2 or sdr42e1 or wwox or zgc:56622 or adh5 or akr1b1.2 or hsd17b8
   Evidence: PMID 6434570, 6688766

39. methylcrotonoyl-CoA carboxylase (2-methylglutaconic acid) (MAR06927), EC 6.4.1.4
   2-methylglutaconic acid + CoA + H+ <=> 2-methylglutaconyl-CoA + H2O  (mitochondria)
   Genes: mccc1 and mccc2
   Evidence: PMID 7059658

40. methylcrotonoyl-CoA carboxylase (2-methylglutaconyl-CoA) (MAR06926), EC 6.4.1.4
   2-methylglutaconyl-CoA + ADP + H+ + Pi <=> ATP + HCO3- + tiglyl-CoA  (mitochondria)
   Genes: mccc1 and mccc2
   Evidence: PMID 7059658

41. 3-Methylcrotonoyl-CoA:carbon-dioxide ligase (ADP-forming) (MAR03773), EC 6.4.1.4
   3-methylcrotonyl-CoA + ATP + HCO3- => 3-methylglutaconyl-CoA + ADP + H+ + Pi  (mitochondria)
   Genes: mccc1 and mccc2
   Evidence: PMID 11401427

42. AU RNA binding methylglutaconyl-CoA hydratase (3-methylglutaconyl-CoA) (MAR03775), EC 4.2.1.18
   3-methylglutaconyl-CoA + H2O <=> HMG-CoA  (mitochondria)
   Genes: auh
   Evidence: PMID 3071703

43. Formation of 3-Methyl-Glutaconate (MAR11495)
   3-methylglutaconyl-CoA + H2O => CoA + H+ + 3-Methyl-Glutaconate  (mitochondria)
   Evidence: PMID 7603789
   Note: ISBN:9789400957800

44. (2S,3S)-3-Hydroxy-2-methylbutanoyl-CoA hydro-liase (MAR03785), EC 4.2.1.17
   H2O + tiglyl-CoA => (S)-3-hydroxy-2-methylbutyryl-CoA  (mitochondria)
   Genes: echs1
   Evidence: PMID 10671535, 12467702

45. (2S,3S)-3-hydroxy-2-methylbutanoyl-CoA:NAD+ oxidoreductase (MAR03823), EC 1.1.1.178, 1.1.1.35
   (S)-3-hydroxy-2-methylbutyryl-CoA + NAD+ <=> 2-methylacetoacetyl-CoA + H+ + NADH  (mitochondria)
   Genes: hsd17b10 or hadh
   Evidence: PMID 10329704, 7639524, 8687463

46. acetyl-CoA:propanoyl-CoA 2-C-acetyltransferase (MAR03206), EC 2.3.1.16
   2-methylacetoacetyl-CoA + CoA => acetyl-CoA + propanoyl-CoA  (mitochondria)
   Genes: (hadhaa or hadhab) and hadhb and acaa2
   Evidence: PMID 10064897, 1121274, 15043762, 2575092, 6378901, 7958339

47. Acetylation of Isoleucine (MAR10412)
   acetyl-CoA + isoleucine => CoA + H+ + Acetyl Isoleucine (Chemspider Id: 9964364)  (mitochondria)
   Evidence: PMID 24816252

48. Acetylation of Leucine (MAR10416)
   acetyl-CoA + leucine => CoA + H+ + N-Acetylleucine  (mitochondria)
   Evidence: PMID 24816252

49. Formation of 2-Methyl-3-Hydroxy-Butyrate (MAR11482)
   (S)-3-hydroxy-2-methylbutyryl-CoA + H2O => CoA + H+ + 2-Methyl-3-Hydroxy-Butyrate  (mitochondria)
   Evidence: PMID 10755375, 1861461, 8487503
   Note: ISBN:9789400957800

50. Formation of 3-Hydroxy-3-Methyl-Glutarate (MAR11492)
   H2O + HMG-CoA => CoA + H+ + 3-Hydroxy-3-Methyl-Glutarate  (cytosol)
   Evidence: PMID 11755680, 20470824
   Note: https://www.springer.com/gp/book/9789400957800

51. Formation of 3-Methyl-Glutarate (MAR11499)
   H+ + NADPH + 3-Methyl-Glutaconate => NADP+ + 3-Methyl-Glutarate  (cytosol)
   Evidence: PMID 20882351, 21050883
   Note: ISBN:9789400957800

52. Formation of 3-Hydroxy-Isovalerate (MAR11525)
   H2O + 3-hydroxyisovaleryl-CoA => CoA + H+ + 3-hydroxyisovaleric acid  (mitochondria)
   Evidence: PMID 4684367, 7116632
   Note: ISBN:9783642157196;https://www.springer.com/gp/book/9789400957800